EMBL GEMs Anaerotruncus rubiinfantis MT15: Nitrogen metabolism
Organism: Anaerotruncus rubiinfantis MT15
5 reactions and 4 genes.
The model file names no subsystems; reactions are grouped by the subsystem or pathway that their identifiers have in BiGG, VMH, KEGG or MetaCyc, so a group may be only a fragment of its pathway.

reaction | equation | compartment | EC | gene rule | PMID
Allantoinase | Allantoin + H2O => Allantoate + H+ | cytosol | 3.5.2.5 | BN4275_RS09915 [WP_066457524_1] or BN4275_RS11085 [WP_066458074_1] or BN4275_RS12785 [WP_066458908_1] | -
Carbamate kinase | ATP + CO2 + Ammonium <=> ADP + Carbamoyl phosphate + 2 H+ | cytosol | 2.7.2.2 | arcC [WP_066457493_1] or arcC [WP_066458820_1] | -
Nitrite Reductase (Ubiquinole-8, periplasm) | 3 Ubiquinol-8 [cytosol] + 2 H+ [periplasm] + Nitrite [periplasm] => 3 Ubiquinone-8 [cytosol] + 2 H2O [periplasm] + Ammonium [periplasm] | several | - | - | -
Nitrite Reductase (Menaquinole-8, periplasm) | 3 Menaquinol 8 [cytosol] + 2 H+ [periplasm] + Nitrite [periplasm] => 3 Menaquinone 8 [cytosol] + 2 H2O [periplasm] + Ammonium [periplasm] | several | - | - | -
Ureidoglycolate hydrolase | 2 H+ + H2O + (-)-Ureidoglycolate => CO2 + Glyoxylate + 2 Ammonium | cytosol | 3.5.3.19 | - | -

Genes: BN4275_RS09915, BN4275_RS11085, BN4275_RS12785, arcC